L-leucine biosynthesis in Paenalkalicoccus suaedae

Class: Amino-acid biosynthesis. Proteins placed by automatic annotation (unreviewed entries).

Sub-pathway: L-leucine from 3-methyl-2-oxobutanoate
Step 1 of 4: 2-isopropylmalate synthase (EC 2.3.3.13). Genes: leuA (FLK61_28490, A0A859FCZ9)
  3-methyl-2-oxobutanoate + acetyl-CoA + H2O = (2S)-2-isopropylmalate + CoA + H(+) [RHEA:21524]
Step 2 of 4: 3-isopropylmalate dehydratase (EC 4.2.1.33). Genes: leuC (FLK61_28480, A0A859FBN4), leuD (FLK61_28475, A0A859FCW2)
  (2R,3S)-3-isopropylmalate = (2S)-2-isopropylmalate [RHEA:32287]
Step 3 of 4: 3-isopropylmalate dehydrogenase (EC 1.1.1.85). Genes: leuB (FLK61_28485, A0A859FCL9)
  (2R,3S)-3-isopropylmalate + NAD(+) = 4-methyl-2-oxopentanoate + CO2 + NADH [RHEA:32271]
Step 4 of 4: branched-chain-amino-acid transaminase (EC 2.6.1.42). Genes: FLK61_31465 (A0A859FE97)
  L-leucine + 2-oxoglutarate = 4-methyl-2-oxopentanoate + L-glutamate [RHEA:18321]
  L-isoleucine + 2-oxoglutarate = (S)-3-methyl-2-oxopentanoate + L-glutamate [RHEA:24801]
  L-valine + 2-oxoglutarate = 3-methyl-2-oxobutanoate + L-glutamate [RHEA:24813]
Step 4 of 4: branched-chain-amino-acid transaminase (EC 2.6.1.42). Genes: ilvE (FLK61_28510, A0A859FEM4)
  L-leucine + 2-oxoglutarate = 4-methyl-2-oxopentanoate + L-glutamate [RHEA:18321]
  L-valine + 2-oxoglutarate = 3-methyl-2-oxobutanoate + L-glutamate [RHEA:24813]
  L-isoleucine + 2-oxoglutarate = (S)-3-methyl-2-oxopentanoate + L-glutamate [RHEA:24801]
